Pathway: Carbon fixation pathways in prokaryotes - Thioclava nitratireducens
KEGG pathway thw00720
Organism: Thioclava nitratireducens (Prokaryotes > Bacteria > Alphaproteobacteria > Thioclava)
Projected from a reference pathway through KEGG orthologs, so not all of it need apply to this organism.
Class: Metabolism > Energy metabolism

Carbon fixation is an important pathway for autotrophs living in various environments. Plants and cyanobacteria fix CO2 as organic compounds using solar energy mainly by the reductive pentose phosphate cycle (also called Calvin cycle, Calvin-Benson cycle, or Calvin-Benson-Bassham cycle). There are, at least, five additional carbon fixation pathways known to exist in autotrophic bacteria and archaea, which differ in reducing compounds, energy source, and oxygen sensitivity of enzymes. (i) The reductive citric acid cycle (Arnon-Buchanan cycle) is found in microaerophiles and anaerobes, such as green sulfur bacteria. In one complete turn of this cycle, four molecules of CO2 are fixed by the enzymes that are sensitive to oxygen, resulting in the production of one molecule of oxaloacetate, which is itself an intermediate of the cycle. (ii) The reductive acetyl-CoA pathway (Wood-Ljungdahl pathway) is found in strictly anaerobic bacteria and archaea (Proteobacteria, Planctomycetes, Spirochaetes, and Euryarchaeota), some of which are methane-forming. A bifunctional enzyme, carbon monoxide dehydrogenase/acetyl-CoA synthase, catalyzes the reactions from CO2 to CO and from CO2 to a methyl group, and then to generate acetyl-CoA. (iii) The 3-hydroxypropionate bicycle is found in some green non-sulphur bacteria of the family Chloroflexaceae. In one complete turn of this bicycle, three molecules of bicarbonate are converted into one molecule of pyruvate. In addition, this bicycle provides the secondary benefit of useful intermediates for biosynthesis: acetyl-CoA, glyoxylate, and succinyl-CoA. (iv) The hydroxypropionate-hydroxybutyrate cycle is found in aerobic Crenarchaeota, Acidianus, Metallosphaera, and Sulfolobales. Some of the intermediates and the carboxylation reactions are the same as in the 3-hydroxypropionate bicycle. One complete turn of this cycle generates two molecules of acetyl-CoA, one of which is reutilized in the the cycle and the other is removed for cell material biosynthesis. (v) The dicarboxylate-hydroxybutyrate cycle was named after its intermediates: succinate (a kind of dicarboxylate) and hydroxybutyrate. This cycle has been found only in Ignicoccus hospitals, a strictly anaerobic hyperthermophilic archaea. Recent genome study suggests that this cycle may exist in Desulfurococcales (to which Ignicoccus belongs) and Thermoproteales (a taxon close to the origin of archaea). The first half of the cycle, from acetyl-CoA to succinate-CoA, corresponds to the reductive citric acid cycle and the latter half of the cycle, from succinate-CoA to two molecules of acetyl-CoA, corresponds to the hydroxypropionate-hydroxybutyrate cycle.

Reductive citrate cycle (Arnon-Buchanan cycle) (module M00173, partly present):
1) Acetyl-CoA => Pyruvate. Reaction R01196 or R10866. No gene is listed for this step.
2) Pyruvate => Phosphoenolpyruvate. ATP + Pyruvate + H2O <=> AMP + Phosphoenolpyruvate + Orthophosphate (R00199, EC 2.7.9.2). Catalysed by pyruvate, water dikinase: BMG03_09475. Alternatively: ATP + Pyruvate + Orthophosphate <=> AMP + Phosphoenolpyruvate + Diphosphate (R00206, EC 2.7.9.1). Catalysed by pyruvate, orthophosphate dikinase: BMG03_15085.
3) Phosphoenolpyruvate => Oxaloacetate. Reaction R00345. No gene is listed for this step.
  Alternative to steps 2-3: Pyruvate => Oxaloacetate. ATP + Pyruvate + HCO3- <=> ADP + Orthophosphate + Oxaloacetate (R00344, EC 6.4.1.1). Catalysed by pyruvate carboxylase: BMG03_15115.
4) Oxaloacetate => (S)-Malate. (S)-Malate + NAD+ <=> Oxaloacetate + NADH + H+ (R00342, EC 1.1.1.37). Catalysed by malate dehydrogenase: BMG03_03940, BMG03_06655.
5) (S)-Malate <=> Fumarate. (S)-Malate <=> Fumarate + H2O (R01082, EC 4.2.1.2). Catalysed by fumarate hydratase, class II: BMG03_10255.
6) Fumarate <=> Succinate. Quinone + Succinate <=> Hydroquinone + Fumarate (R02164, EC 1.3.5.1). Catalysed by succinate dehydrogenase flavoprotein subunit: BMG03_06700; succinate dehydrogenase iron-sulfur subunit: BMG03_06710; succinate dehydrogenase cytochrome b subunit: BMG03_06690; succinate dehydrogenase membrane anchor subunit: BMG03_06695.
7) Succinate => Succinyl-CoA. ATP + Succinate + CoA <=> ADP + Orthophosphate + Succinyl-CoA (R00405, EC 6.2.1.5). Catalysed by succinyl-CoA synthetase alpha subunit: BMG03_06635; succinyl-CoA synthetase beta subunit: BMG03_06640.
8) Succinyl-CoA => 2-Oxoglutarate. Reaction R01197. No gene is listed for this step.
9) 2-Oxoglutarate => Isocitrate. Isocitrate + NADP+ <=> 2-Oxoglutarate + CO2 + NADPH + H+ (R00267, EC 1.1.1.42). Catalysed by isocitrate dehydrogenase: BMG03_11160, BMG03_11165.
10) Isocitrate => cis-Aconitate. Isocitrate <=> cis-Aconitate + H2O (R01900, EC 4.2.1.3). Catalysed by aconitate hydratase A / 2-methylisocitrate dehydratase: BMG03_12295.
11) cis-Aconitate => Citrate. Citrate <=> cis-Aconitate + H2O (R01325, EC 4.2.1.3). Catalysed by aconitate hydratase A / 2-methylisocitrate dehydratase: BMG03_12295.
12) Citrate => (3S)-Citryl-CoA. Reaction R01322. No gene is listed for this step.
13) (3S)-Citryl-CoA => Oxaloacetate + Acetyl-CoA. Reaction R00354. No gene is listed for this step.

Further reactions:
  Acetyl-CoA => Malonyl-CoA. ATP + Acetyl-CoA + HCO3- <=> ADP + Orthophosphate + Malonyl-CoA (R00742, EC 6.4.1.2). Catalysed by acetyl-CoA carboxylase, biotin carboxylase subunit: BMG03_07650, BMG03_12640; acetyl-CoA carboxylase carboxyl transferase subunit alpha: BMG03_17140; acetyl-CoA carboxylase carboxyl transferase subunit beta: BMG03_01270; acetyl-CoA carboxylase biotin carboxyl carrier protein: BMG03_07655, BMG03_12645.
  (S)-Methylmalonyl-CoA => (R)-Methylmalonyl-CoA. (R)-Methylmalonyl-CoA <=> (S)-Methylmalonyl-CoA (R02765, EC 5.1.99.1). Catalysed by methylmalonyl-CoA/ethylmalonyl-CoA epimerase: BMG03_16295.
  (R)-Methylmalonyl-CoA <=> Succinyl-CoA (R00833, EC 5.4.99.2). Catalysed by methylmalonyl-CoA mutase: BMG03_13580.
  L-Malyl-CoA <=> Acetyl-CoA + Glyoxylate (R00473, EC 4.1.3.24). Catalysed by malyl-CoA/(S)-citramalyl-CoA lyase: BMG03_17130.
  Propanoyl-CoA => L-erythro-3-Methylmalyl-CoA. Propanoyl-CoA + Glyoxylate <=> L-erythro-3-Methylmalyl-CoA (R00934, EC 4.1.3.24). Catalysed by malyl-CoA/(S)-citramalyl-CoA lyase: BMG03_17130.
  L-erythro-3-Methylmalyl-CoA => 2-Methylfumaryl-CoA. L-erythro-3-Methylmalyl-CoA <=> 2-Methylfumaryl-CoA + H2O (R05076, EC 4.2.1.148). Catalysed by 2-methylfumaryl-CoA hydratase: BMG03_06685.
  (3S)-Citramalyl-CoA <=> Acetyl-CoA + Pyruvate (R00237, EC 4.1.3.25). Catalysed by malyl-CoA/(S)-citramalyl-CoA lyase: BMG03_17130.
  Acetoacetyl-CoA => Acetyl-CoA. 2 Acetyl-CoA <=> CoA + Acetoacetyl-CoA (R00238, EC 2.3.1.9). Catalysed by acetyl-CoA C-acetyltransferase: BMG03_00645, BMG03_00750, BMG03_09210, BMG03_17205, BMG03_18515.
  Formate + Tetrahydrofolate => 10-Formyltetrahydrofolate. Tetrahydrofolate + Formate + ATP <=> ADP + Orthophosphate + 10-Formyltetrahydrofolate (R00943, EC 6.3.4.3). Catalysed by formate--tetrahydrofolate ligase: BMG03_03520.
  10-Formyltetrahydrofolate => 5,10-Methenyltetrahydrofolate. 5,10-Methenyltetrahydrofolate + H2O <=> 10-Formyltetrahydrofolate + H+ (R01655, EC 3.5.4.9). Catalysed by methylenetetrahydrofolate dehydrogenase (NADP+) / methenyltetrahydrofolate cyclohydrolase: BMG03_03530, BMG03_03535.
  5,10-Methenyltetrahydrofolate => 5,10-Methylenetetrahydrofolate. 5,10-Methylenetetrahydrofolate + NADP+ <=> 5,10-Methenyltetrahydrofolate + NADPH (R01220, EC 1.5.1.5). Catalysed by methylenetetrahydrofolate dehydrogenase (NADP+) / methenyltetrahydrofolate cyclohydrolase: BMG03_03530, BMG03_03535.
  5,10-Methylenetetrahydrofolate => 5-Methyltetrahydrofolate. 5-Methyltetrahydrofolate + NAD+ <=> 5,10-Methylenetetrahydrofolate + NADH + H+ (R07168, EC 1.5.1.54). Catalysed by methylenetetrahydrofolate reductase (NADH): BMG03_11555, BMG03_17670.
  Acetyl phosphate <=> Acetate. ATP + Acetate <=> ADP + Acetyl phosphate (R00315, EC 2.7.2.1). Catalysed by acetate kinase: BMG03_13960.
  Acetate => Acetyl-CoA. ATP + Acetate + CoA <=> AMP + Diphosphate + Acetyl-CoA (R00235, EC 6.2.1.1). Catalysed by acetyl-CoA synthetase: BMG03_09505, BMG03_11930, BMG03_16685.
